# Sulfoquinovose metabolism - Janthinobacterium rivuli
KEGG pathway jri00566
Organism: Janthinobacterium rivuli (Prokaryotes > Bacteria > Betaproteobacteria > Janthinobacterium)
Genes are placed on KEGG's reference pathway by orthology. The organism may not use every step.

## Reactions
* D-Glucose 1-phosphate => UDP-glucose. UTP + D-Glucose 1-phosphate <=> Diphosphate + UDP-glucose (R00289, EC 2.7.7.9). Catalysed by UTP---glucose-1-phosphate uridylyltransferase: P9875_08620.
* (2R)-3-Sulfolactate <=> 3-Sulfopyruvate. (2R)-3-Sulfolactate + NAD+ <=> 3-Sulfopyruvate + NADH + H+ (R07136, EC 1.1.1.37). Catalysed by malate dehydrogenase: P9875_22150.

## Other genes on the map
* P9875_18870: alpha-glucosidase [K15922; EC 3.2.1.199]
